Pathway: Glycosylphosphatidylinositol (GPI)-anchor biosynthesis - Otolemur garnettii (small-eared galago)
KEGG pathway oga00563
Organism: Otolemur garnettii (small-eared galago) (Eukaryotes > Animals > Mammals > Primates)
Derived from the reference map by orthology, which does not show that the pathway is active here.
Class: Metabolism > Glycan biosynthesis and metabolism

[GPI-anchor biosynthesis, core oligosaccharide (module M00065, complete in this genome)]
(1) 1-Phosphatidyl-D-myo-inositol => (GlcNAc)1 (Ino-P)1. UDP-N-acetyl-D-glucosamine + 1-Phosphatidyl-D-myo-inositol <=> UDP + G00143 (R05916, EC 2.4.1.198). Catalysed by phosphatidylinositol N-acetylglucosaminyltransferase subunit A: PIGA (100950727); phosphatidylinositol N-acetylglucosaminyltransferase subunit H: PIGH (100965227); phosphatidylinositol N-acetylglucosaminyltransferase subunit C: PIGC (100951325); phosphatidylinositol N-acetylglucosaminyltransferase subunit Q: PIGQ (100940507); phosphatidylinositol N-acetylglucosaminyltransferase subunit P: PIGP (100955395); dolichol phosphate-mannose biosynthesis regulatory protein: DPM2 (100956768); phosphatidylinositol N-acetylglucosaminyltransferase subunit Y: 100942634, 100965964.
(2) (GlcNAc)1 (Ino-P)1 => (GlcN)1 (Ino-P)1. G00143 + H2O <=> G00144 + Acetate (R05917, EC 3.5.1.89). Catalysed by N-acetylglucosaminylphosphatidylinositol deacetylase: PIGL (100945997).
(3) (GlcN)1 (Ino-P)1 => (GlcN)1 (Ino(acyl)-P)1. G00144 + Palmitoyl-CoA <=> G00145 + CoA (R05918, EC 2.3.-.-). Catalysed by glucosaminylphosphatidylinositol acyltransferase: PIGW (100950129).
(4) (GlcN)1 (Ino(acyl)-P)1 => (GlcN)1 (Ino(acyl)-P)1 (Man)1. Dolichyl phosphate D-mannose + G00145 <=> Dolichyl phosphate + G00146 (R05919, EC 2.4.1.-). Catalysed by GPI mannosyltransferase 1 subunit M: PIGM (100955352); GPI mannosyltransferase 1 subunit X: PIGX (100940408).
(5) (GlcN)1 (Ino(acyl)-P)1 (Man)1 <=> (GlcN)1 (Ino(acyl)-P)1 (Man)2. G00146 + Dolichyl phosphate D-mannose <=> G13128 + Dolichyl phosphate (R12350, EC 2.4.1.-). Catalysed by GPI mannosyltransferase 2: PIGV (100946453).
(6) (GlcN)1 (Ino(acyl)-P)1 (Man)2 <=> (GlcN)1 (Ino(acyl)-P)1 (Man)2 (EtN)1 (P)1. G13128 + Phosphatidylethanolamine <=> G00148 + 1,2-Diacyl-sn-glycerol (R12351, EC 2.7.-.-). Catalysed by GPI ethanolamine phosphate transferase 1: PIGN (100956071).
(7) (GlcN)1 (Ino(acyl)-P)1 (Man)2 (EtN)1 (P)1 => (GlcN)1 (Ino(acyl)-P)1 (Man)3 (EtN)1 (P)1. Dolichyl phosphate D-mannose + G00148 <=> Dolichyl phosphate + G00149 (R05922, EC 2.4.1.-). Catalysed by GPI mannosyltransferase 3: PIGB (105886485).
(8) (GlcN)1 (Ino(acyl)-P)1 (Man)3 (EtN)1 (P)1 => (GlcN)1 (Ino(acyl)-P)1 (Man)3 (EtN)2 (P)2. Phosphatidylethanolamine + G00149 <=> 1,2-Diacyl-sn-glycerol + G13044 (R08107, EC 2.7.-.-). Catalysed by GPI ethanolamine phosphate transferase 2/3 subunit F: PIGF (100944713); GPI ethanolamine phosphate transferase 3 subunit O: PIGO (100951615).
(9) (GlcN)1 (Ino(acyl)-P)1 (Man)3 (EtN)2 (P)2 => (GlcN)1 (Ino(acyl)-P)1 (Man)3 (EtN)3 (P)3. Phosphatidylethanolamine + G13044 <=> 1,2-Diacyl-sn-glycerol + G13152 (R12702, EC 2.7.-.-). Catalysed by GPI ethanolamine phosphate transferase 2/3 subunit F: PIGF; ethanolamine phosphate transferase 2 subunit G: PIGG (100957280).

[GPI-anchor remodeling (module M00983, complete in this genome)]
(1) C22970 => C22971. C22970 + H2O <=> C22971 + Hexadecanoic acid (R13398, EC 3.-.-.-). Catalysed by GPI inositol-deacylase: PGAP1 (100964587).
(2) C22971 => C22963. C22971 + H2O <=> C22963 + Ethanolamine phosphate (R13399, EC 3.1.-.-). Catalysed by ethanolamine phosphate phosphodiesterase: MPPE1 (100944783).
(3) C22963 => C22964. C22963 + H2O <=> C22964 + Unsaturated fatty acid (R13394, EC 3.1.1.-). Catalysed by post-GPI attachment to proteins factor 3: PGAP3 (100954278).
(4) C22964 => C22965. C22964 + Stearoyl-CoA <=> C22965 + CoA (R13396, EC 2.3.1.-). Catalysed by post-GPI attachment to proteins factor 2: PGAP2 (100947499).

[Further reactions]
* (GlcN)1 (Ino-P)1 => 6-(alpha-D-glucosaminyl)-1D-myo-inositol. G00144 + H2O <=> 6-(alpha-D-glucosaminyl)-1D-myo-inositol + Phosphatidate (R06623, EC 3.1.4.50). Catalysed by glycosylphosphatidylinositol phospholipase D: GPLD1 (100943003).
* Dolichyl phosphate D-mannose + (GlcN)1 (Ino(acyl)-P)1 (Man)3 (EtN)1 (P)1 => (GlcN)1 (Ino(acyl)-P)1 (Man)4 (EtN)1 (P)1. Dolichyl phosphate D-mannose + G00149 <=> Dolichyl phosphate + G00140 (R07129, EC 2.4.1.-). Catalysed by GPI mannosyltransferase 4: PIGZ (100941362).
* (GlcN)1 (Ino(acyl)-P)1 (Man)4 (EtN)1 (P)1 + Phosphatidylethanolamine => (GlcN)1 (Ino(acyl)-P)1 (Man)4 (EtN)2 (P)2. Phosphatidylethanolamine + G00140 <=> 1,2-Diacyl-sn-glycerol + G00141 (R05923, EC 2.7.-.-). Catalysed by GPI ethanolamine phosphate transferase 2/3 subunit F: PIGF; GPI ethanolamine phosphate transferase 3 subunit O: PIGO.
* (GlcN)1 (Ino(acyl)-P)1 (Man)4 (EtN)2 (P)2 + Phosphatidylethanolamine => (GlcN)1 (Ino(acyl)-P)1 (Man)4 (EtN)3 (P)3. Phosphatidylethanolamine + G00141 <=> 1,2-Diacyl-sn-glycerol + G00151 (R05924, EC 2.7.-.-). Catalysed by GPI ethanolamine phosphate transferase 2/3 subunit F: PIGF; ethanolamine phosphate transferase 2 subunit G: PIGG.
* C22972 => Hexadecanoic acid + C22966. C22972 + H2O <=> C22966 + Hexadecanoic acid (R12687, EC 3.-.-.-). Catalysed by GPI inositol-deacylase: PGAP1.
* C22966 => C22967. C22966 + H2O <=> C22967 + Unsaturated fatty acid (R13395, EC 3.1.1.-). Catalysed by post-GPI attachment to proteins factor 3: PGAP3.
* (GlcN)1 (Man)3 (EtN)2 (P)2 (protein)1 (Ino-P)1 => (GalNAc)1 (GlcN)1 (Man)3 (EtN)2 (P)2 (protein)1 (Ino-P)1. UDP-N-acetyl-D-galactosamine + G13046 <=> UDP + G13350 (R13390). Catalysed by post-GPI attachment to proteins factor 4: PGAP4 (100959193).
* (GalNAc)1 (GlcN)1 (Man)3 (EtN)2 (P)2 (protein)1 (Ino-P)1 => (Gal)1 (GalNAc)1 (GlcN)1 (Man)3 (EtN)2 (P)2 (protein)1 (Ino-P)1. UDP-D-galactose + G13350 <=> UDP + G13351 (R13391, EC 2.4.1.62). Catalysed by ganglioside galactosyltransferase: B3GALT4 (100964044).

[Other genes on the map]
* GPAA1 (100946908): GPI-anchor transamidase subunit GAA1 [K05289]
* PIGK (100945960): GPI-anchor transamidase subunit K [K05290]
* PIGS (100953068): GPI-anchor transamidase subunit S [K05291]
* PIGT (100962465): GPI-anchor transamidase subunit T [K05292]
* PIGU (100957829): GPI-anchor transamidase subunit U [K05293]

[Modules complete in this genome]
* GPI-anchor biosynthesis, core oligosaccharide (M00065)
* GPI-anchor remodeling (M00983)
